Organism: Helicobacter marmotae. Proteins placed by automatic annotation (unreviewed entries).

Sub-pathway: UDP-N-acetyl-alpha-D-glucosamine from N-acetyl-alpha-D-glucosamine 1-phosphate
Step 1 of 1: UDP-N-acetylglucosamine diphosphorylase (EC 2.7.7.23); glucosamine-1-phosphate N-acetyltransferase (EC 2.3.1.157). Genes: glmU (CQA63_01065, A0A3D8I7Y5)
  N-acetyl-alpha-D-glucosamine 1-phosphate + UTP + H(+) = UDP-N-acetyl-alpha-D-glucosamine + diphosphate [RHEA:13509]
  alpha-D-glucosamine 1-phosphate + acetyl-CoA = N-acetyl-alpha-D-glucosamine 1-phosphate + CoA + H(+) [RHEA:13725]

Pathway: UDP-N-acetyl-alpha-D-glucosamine biosynthesis (nucleotide-sugar biosynthesis) in Helicobacter marmotae.
